# Arginine and proline metabolism - Corynebacterium ihumii
KEGG pathway cihu00330
Organism: Corynebacterium ihumii (Prokaryotes > Bacteria > Actinomycetota > Corynebacterium)
Genes are placed on KEGG's reference pathway by orthology. The organism may not use every step.
Class: Metabolism > Amino acid metabolism

Proline degradation, proline => glutamate (module M00970, complete in this genome):
(1) L-Proline => (S)-1-Pyrroline-5-carboxylate. L-Proline + Quinone <=> (S)-1-Pyrroline-5-carboxylate + Hydroquinone (R01253, EC 1.5.5.2). Catalysed by RHH-type transcriptional regulator, proline utilization regulon repressor / proline dehydrogenase / delta 1-pyrroline-5-carboxylate dehydrogenase: putA (CIHUM_06580).
(2) (S)-1-Pyrroline-5-carboxylate <=> L-Glutamate 5-semialdehyde. L-Glutamate 5-semialdehyde <=> (S)-1-Pyrroline-5-carboxylate + H2O (R03314). Non-enzymatic.
(3) L-Glutamate 5-semialdehyde => L-Glutamate. L-Glutamate 5-semialdehyde + NADP+ + H2O <=> L-Glutamate + NADPH + H+ (R13148, EC 1.2.1.88). Catalysed by RHH-type transcriptional regulator, proline utilization regulon repressor / proline dehydrogenase / delta 1-pyrroline-5-carboxylate dehydrogenase: putA.

Proline biosynthesis, glutamate => proline (module M00015, partly present):
(1) L-Glutamate => L-Glutamyl 5-phosphate. ATP + L-Glutamate <=> ADP + L-Glutamyl 5-phosphate (R00239, EC 2.7.2.11). Catalysed by glutamate 5-kinase: proB (CIHUM_08525).
(2) L-Glutamyl 5-phosphate => L-Glutamate 5-semialdehyde. Reaction R03313. No gene is listed for this step.
(3) L-Glutamate 5-semialdehyde <=> (S)-1-Pyrroline-5-carboxylate. L-Glutamate 5-semialdehyde <=> (S)-1-Pyrroline-5-carboxylate + H2O (R03314). Non-enzymatic.
(4) (S)-1-Pyrroline-5-carboxylate <=> L-Proline. L-Proline + NADP+ <=> (S)-1-Pyrroline-5-carboxylate + NADPH + H+ (R01251, EC 1.5.1.2). Catalysed by pyrroline-5-carboxylate reductase: proC (CIHUM_01365).

Further reactions:
  (S)-1-Pyrroline-5-carboxylate <=> L-Proline. L-Proline + NAD+ <=> (S)-1-Pyrroline-5-carboxylate + NADH + H+ (R01248, EC 1.5.1.2). Catalysed by pyrroline-5-carboxylate reductase: proC.
  L-Glutamate 5-semialdehyde => L-Glutamate. L-Glutamate 5-semialdehyde + NAD+ + H2O <=> L-Glutamate + NADH + H+ (R00245, EC 1.2.1.88). Catalysed by RHH-type transcriptional regulator, proline utilization regulon repressor / proline dehydrogenase / delta 1-pyrroline-5-carboxylate dehydrogenase: putA.
  (S)-1-Pyrroline-5-carboxylate => L-Glutamate. (S)-1-Pyrroline-5-carboxylate + NAD+ + 2 H2O <=> L-Glutamate + NADH + H+ (R00707, EC 1.2.1.88). Catalysed by RHH-type transcriptional regulator, proline utilization regulon repressor / proline dehydrogenase / delta 1-pyrroline-5-carboxylate dehydrogenase: putA.
  L-1-Pyrroline-3-hydroxy-5-carboxylate => Hydroxyproline. Hydroxyproline + NAD+ <=> L-1-Pyrroline-3-hydroxy-5-carboxylate + NADH + H+ (R03291, EC 1.5.1.2). Catalysed by pyrroline-5-carboxylate reductase: proC.
  L-1-Pyrroline-3-hydroxy-5-carboxylate => Hydroxyproline. Hydroxyproline + NADP+ <=> L-1-Pyrroline-3-hydroxy-5-carboxylate + NADPH + H+ (R03293, EC 1.5.1.2). Catalysed by pyrroline-5-carboxylate reductase: proC.
  L-4-Hydroxyglutamate semialdehyde => L-erythro-4-Hydroxyglutamate. L-erythro-4-Hydroxyglutamate + NADH + H+ <=> L-4-Hydroxyglutamate semialdehyde + NAD+ + H2O (R05051, EC 1.2.1.88). Catalysed by RHH-type transcriptional regulator, proline utilization regulon repressor / proline dehydrogenase / delta 1-pyrroline-5-carboxylate dehydrogenase: putA.
  L-1-Pyrroline-3-hydroxy-5-carboxylate => L-erythro-4-Hydroxyglutamate. L-1-Pyrroline-3-hydroxy-5-carboxylate + NAD+ + 2 H2O <=> L-erythro-4-Hydroxyglutamate + NADH + H+ (R04444, EC 1.2.1.88). Catalysed by RHH-type transcriptional regulator, proline utilization regulon repressor / proline dehydrogenase / delta 1-pyrroline-5-carboxylate dehydrogenase: putA.
  L-1-Pyrroline-3-hydroxy-5-carboxylate => L-erythro-4-Hydroxyglutamate. L-1-Pyrroline-3-hydroxy-5-carboxylate + NADP+ + 2 H2O <=> L-erythro-4-Hydroxyglutamate + NADPH + H+ (R04445, EC 1.2.1.88). Catalysed by RHH-type transcriptional regulator, proline utilization regulon repressor / proline dehydrogenase / delta 1-pyrroline-5-carboxylate dehydrogenase: putA.

Modules complete in this genome:
  Proline degradation, proline => glutamate (M00970)
